Glycine, serine and threonine metabolism - Singulisphaera acidiphila
KEGG pathway saci00260
Organism: Singulisphaera acidiphila (Prokaryotes > Bacteria > Planctomycetota > Singulisphaera)
Genes are placed on KEGG's reference pathway by orthology. The organism may not use every step.
Class: Metabolism > Amino acid metabolism

[Glycine cleavage system (module M00621, complete in this genome)]
(1) Glycine + Lipoylprotein <=> [Protein]-S8-aminomethyldihydrolipoyllysine + CO2 (R03425, EC 1.4.4.2). Catalysed by glycine cleavage system P protein (glycine dehydrogenase) subunit 1: Sinac_5321; glycine cleavage system P protein (glycine dehydrogenase) subunit 2: Sinac_5320.
(2) [Protein]-S8-aminomethyldihydrolipoyllysine + Tetrahydrofolate <=> Dihydrolipoylprotein + 5,10-Methylenetetrahydrofolate + Ammonia (R04125, EC 2.1.2.10). Catalysed by glycine cleavage system T protein (aminomethyltransferase): Sinac_5323.
(3) Dihydrolipoylprotein => Lipoylprotein. Dihydrolipoylprotein + NAD+ <=> Lipoylprotein + NADH + H+ (R03815, EC 1.8.1.4). Catalysed by dihydrolipoyl dehydrogenase: Sinac_6538, Sinac_6547.
(4) From the substrate of step 2: Glycine + Tetrahydrofolate => Ammonia + 5,10-Methylenetetrahydrofolate. Glycine + Tetrahydrofolate + NAD+ <=> 5,10-Methylenetetrahydrofolate + Ammonia + CO2 + NADH + H+ (R01221, EC 1.4.1.27). Catalysed by glycine cleavage system P protein (glycine dehydrogenase) subunit 1: Sinac_5321; glycine cleavage system P protein (glycine dehydrogenase) subunit 2: Sinac_5320; dihydrolipoyl dehydrogenase: Sinac_6538, Sinac_6547; glycine cleavage system T protein (aminomethyltransferase): Sinac_5323; glycine cleavage system H protein: Sinac_5322.

[Cysteine biosynthesis, homocysteine + serine => cysteine (module M00338, complete in this genome)]
(1) L-Serine + L-Homocysteine => L-Cystathionine. L-Serine + L-Homocysteine <=> L-Cystathionine + H2O (R01290, EC 4.2.1.22). Catalysed by cystathionine beta-synthase: Sinac_7195.
(2) L-Cystathionine <=> L-Cysteine. L-Cystathionine + H2O <=> L-Cysteine + Ammonia + 2-Oxobutanoate (R01001, EC 4.4.1.1). Catalysed by cystathionine gamma-lyase: Sinac_7194.

[Threonine biosynthesis, aspartate => homoserine => threonine (module M00018, partly present)]
(1) L-Aspartate => 4-Phospho-L-aspartate. ATP + L-Aspartate <=> ADP + 4-Phospho-L-aspartate (R00480, EC 2.7.2.4). Catalysed by aspartate kinase: Sinac_5942.
(2) 4-Phospho-L-aspartate => L-Aspartate 4-semialdehyde. L-Aspartate 4-semialdehyde + Orthophosphate + NADP+ <=> 4-Phospho-L-aspartate + NADPH + H+ (R02291, EC 1.2.1.11). Catalysed by aspartate-semialdehyde dehydrogenase: Sinac_3064.
(3) L-Aspartate 4-semialdehyde <=> L-Homoserine. L-Homoserine + NAD+ <=> L-Aspartate 4-semialdehyde + NADH + H+ (R01773, EC 1.1.1.3). Catalysed by homoserine dehydrogenase: Sinac_5944. Alternatively: L-Homoserine + NADP+ <=> L-Aspartate 4-semialdehyde + NADPH + H+ (R01775, EC 1.1.1.3). Catalysed by homoserine dehydrogenase: Sinac_5944.
(4) L-Homoserine => O-Phospho-L-homoserine. Reaction R01771. No gene is listed for this step.
(5) O-Phospho-L-homoserine => L-Threonine. O-Phospho-L-homoserine + H2O <=> L-Threonine + Orthophosphate (R01466, EC 4.2.3.1). Catalysed by threonine synthase: Sinac_1736, Sinac_4828, Sinac_6665.

[Betaine degradation, bacteria, betaine => pyruvate (module M00975, partly present)]
(1) Betaine => N,N-Dimethylglycine. Reaction R13016. No gene is listed for this step.
(2) N,N-Dimethylglycine => Sarcosine. Reaction R01564 or R01565 or R13028. No gene is listed for this step.
(3) Sarcosine => Glycine. Sarcosine + H2O + Oxygen <=> Glycine + Formaldehyde + Hydrogen peroxide (R00610, EC 1.5.3.1). Catalysed by sarcosine oxidase: Sinac_0839.
(4) Glycine <=> L-Serine. 5,10-Methylenetetrahydrofolate + Glycine + H2O <=> Tetrahydrofolate + L-Serine (R00945, EC 2.1.2.1). Catalysed by glycine hydroxymethyltransferase: Sinac_1162.
(5) L-Serine => Pyruvate. L-Serine <=> Pyruvate + Ammonia (R00220, EC 4.3.1.19). Catalysed by threonine dehydratase: Sinac_1009, Sinac_4341.

[Further reactions]
- N(alpha)-Acetyl-L-2,4-diaminobutyrate => L-2,4-Diaminobutanoate. N(alpha)-Acetyl-L-2,4-diaminobutyrate + H2O <=> L-2,4-Diaminobutanoate + Acetate (R09801, EC 3.5.1.125). Catalysed by N2-acetyl-L-2,4-diaminobutanoate deacetylase: Sinac_6138.
- 3-Phospho-D-glycerate <=> 3-Phosphonooxypyruvate. 3-Phospho-D-glycerate + NAD+ <=> 3-Phosphonooxypyruvate + NADH + H+ (R01513, EC 1.1.1.95). Catalysed by D-3-phosphoglycerate dehydrogenase / 2-oxoglutarate reductase: Sinac_3166, Sinac_6245.
- (2S,3S)-2-Acetamido-3-hydroxy-4-aminobutyrate => 4-Amino-L-allothreonine. (2S,3S)-2-Acetamido-3-hydroxy-4-aminobutyrate + H2O <=> 4-Amino-L-allothreonine + Acetate (R13639, EC 3.5.1.125). Catalysed by N2-acetyl-L-2,4-diaminobutanoate deacetylase: Sinac_6138.
- L-Threonine <=> Glycine. L-Threonine <=> Glycine + Acetaldehyde (R00751, EC 4.1.2.48). Catalysed by threonine aldolase: Sinac_1144, Sinac_0027.
- Aminoacetone => Methylglyoxal. Aminoacetone + H2O + Oxygen <=> Methylglyoxal + Ammonia + Hydrogen peroxide (R02529, EC 1.4.3.4). Catalysed by monoamine oxidase: Sinac_0279.
- Glycine <=> Glyoxylate. Glycine + 2-Oxoglutarate <=> Glyoxylate + L-Glutamate (R00372, EC 2.6.1.44). Catalysed by alanine-glyoxylate transaminase / serine-glyoxylate transaminase / serine-pyruvate transaminase: Sinac_2608.
- Glycine <=> L-Allothreonine. L-Allothreonine <=> Glycine + Acetaldehyde (R06171, EC 4.1.2.48). Catalysed by threonine aldolase: Sinac_1144, Sinac_0027.
- L-Threonine => 2-Oxobutanoate. L-Threonine <=> 2-Oxobutanoate + Ammonia (R00996, EC 4.3.1.19). Catalysed by threonine dehydratase: Sinac_1009, Sinac_4341.
- L-Serine <=> Hydroxypyruvate. L-Serine + Pyruvate <=> Hydroxypyruvate + L-Alanine (R00585, EC 2.6.1.51). Catalysed by alanine-glyoxylate transaminase / serine-glyoxylate transaminase / serine-pyruvate transaminase: Sinac_2608.
- L-Serine <=> Glycine. L-Serine + Glyoxylate <=> Hydroxypyruvate + Glycine (R00588, EC 2.6.1.45). Catalysed by alanine-glyoxylate transaminase / serine-glyoxylate transaminase / serine-pyruvate transaminase: Sinac_2608.
- L-Serine => L-Cysteine. L-Serine + Hydrogen sulfide <=> L-Cysteine + H2O (R00891, EC 4.2.1.22). Catalysed by cystathionine beta-synthase: Sinac_7195.
- L-Serine => L-Tryptophan. L-Serine + Indoleglycerol phosphate <=> L-Tryptophan + D-Glyceraldehyde 3-phosphate + H2O (R02722, EC 4.2.1.20). Catalysed by tryptophan synthase alpha chain: Sinac_1331; tryptophan synthase beta chain: Sinac_1333.
- D-Glycerate => 2-Phospho-D-glycerate. D-Glycerate + ATP <=> 2-Phospho-D-glycerate + ADP (R08572, EC 2.7.1.165). Catalysed by glycerate 2-kinase: Sinac_5350.
- 2-Phospho-D-glycerate <=> 3-Phospho-D-glycerate (R01518, EC 5.4.2.11, 5.4.2.12). Catalysed by 2,3-bisphosphoglycerate-dependent phosphoglycerate mutase: Sinac_1498; 2,3-bisphosphoglycerate-independent phosphoglycerate mutase: Sinac_1438, Sinac_5943.

[Modules complete in this genome]
- Cysteine biosynthesis, homocysteine + serine => cysteine (M00338)
- Glycine cleavage system (M00621)
